Pathway: Pathogenic Escherichia coli infection - Hylobates moloch (silvery gibbon)
KEGG pathway hmh05130
Organism: Hylobates moloch (silvery gibbon) (Eukaryotes > Animals > Mammals > Primates)
Projected from a reference pathway through KEGG orthologs, so not all of it need apply to this organism.
Class: Human Diseases > Infectious disease: bacterial

[Interactions and regulation (reference wiring, genes placed by orthology)]
  SRC activates FCGR2A by phosphorylation.
  FCGR2A indirectly activates RAC1/116480287 [RAC1].
  RAC1/116480287 [RAC1] activates the complex of WASF1 group (WASF1, WASF2, 116464028 [WASF3], 116464153 [WASF3]) + ABI1 + NCKAP1L/NCKAP1 + CYFIP2/CYFIP1 + BRK1.
  CYTH4 group (CYTH4, CYTH2, CYTH1, CYTH3) activates ARF6.
  ARF6 activates ARF1/116477809 [ARF1_2].
  ARF1/116477809 [ARF1_2] activates the complex of WASF1 group + ABI1 + NCKAP1L/NCKAP1 + CYFIP2/CYFIP1 + BRK1.
  ARHGEF1/116464494 [ARHGEF1] activates RHOA/116469279 [RHOA] and CDC42.
  CDC42 indirectly activates ACTG1/ACTB.
  RHOA/116469279 [RHOA] indirectly activates ACTG1/ACTB.
  WASF1 group activates ACTR2 group (ACTR2, ACTR3, ACTR3B, ARPC5, ARPC5L, ARPC4, ARPC1B, ARPC1A, ARPC2, 116464951 [ARPC3], 116476821 [ARPC3]).
  ACTR2 group activates ACTG1/ACTB.
  MYO1C group (MYO1C, MYO1D, MYO1H, MYO1A, MYO1B, MYO1G, MYO5B, MYO5C, MYO5A, MYO6, MYO10, MYH9, MYH10, MYH11, 116463534 [MYO1], 116463753 [MYO1], 116479491 [MYO1], 116464174 [MYH9s], 116464194 [MYH9s]) binds ACTG1/ACTB.
  RAC1/116480287 [RAC1] activates WASF2.
  WASF2 activates ACTR2 group.
  F2 activates LPAR1 group (LPAR1, LPAR2, LPAR4, LPAR5, F2R).
  LPAR1 group activates GNA12/GNA13.
  GNA12/GNA13 activates ARHGEF1 group (ARHGEF1, ARHGEF11, ARHGEF12, 116464494 [ARHGEF1]).
  ARHGEF1 group activates RHOA/116469279 [RHOA].
  RHOA/116469279 [RHOA] activates ROCK1/ROCK2.
  1-Acyl-sn-glycerol 3-phosphate activates LPAR1 group.
  NHERF1 activates EZR.
  EZR indirectly activates RHOA/116469279 [RHOA].
  TUBA1A group (TUBA1A, TUBAL3, 116459291 [TUBA], 116461665 [TUBA], 116461669 [TUBA], 116462964 [TUBA], 116467188 [TUBA], 116468915 [TUBA]) inhibits ARHGEF2.
  ARHGEF2 activates RHOA/116469279 [RHOA].
  CDC42 activates WASL.
  WASL activates ACTR2 group.
  TUBB group (TUBB, TUBB6, TUBB4B, TUBB8B, TUBB4A, 116457218 [TUBB], 116460404 [TUBB], 116463286 [TUBB], 116463372 [TUBB], 116464297 [TUBB], 116464528 [TUBB], 116464579 [TUBB], 116465307 [TUBB], 116465541 [TUBB], 116470666 [TUBB]) inhibits ARHGEF2.
  IL1B activates IL1R1.
  IL1R1 activates the complex of MYD88 + TIRAP.
  PTPN6 group (PTPN6, PTPN11, 116466981 [PTPN11], 116813270 [PTPN11]) inhibits TRAF6.
  TRAF6 activates the complex of TAB1 group (TAB1, TAB3, 116463159 [MAP3K7IP2], 116463202 [MAP3K7IP2]) + MAP3K7.
  The complex of TAB1 group + MAP3K7 activates the complex of IKBKB + CHUK + IKBKG by phosphorylation.
  The complex of TAB1 group + MAP3K7 indirectly activates MAPK1/MAPK3, MAPK8/MAPK10/MAPK9 and MAPK12 group (MAPK12, MAPK11, MAPK14, MAPK13).
  The complex of IKBKB + CHUK + IKBKG phosphorylates NFKBIA/NFKBIB.
  NFKBIA/NFKBIB dissociates from the complex of RELA + NFKB1.
  The complex of RELA + NFKB1 induces expression of TNF, IL1B, IL6 and CXCL8.
  MAPK8/MAPK10/MAPK9 activates FOS/JUN by phosphorylation.
  FOS/JUN induces expression of TNF, IL1B, IL6 and CXCL8.
  MAPK1/MAPK3 activates FOS/JUN by phosphorylation.
  MAPK12 group activates FOS/JUN by phosphorylation.
  NCK1/NCK2/116481999 [NCK1] activates WIPF2/WIPF1/WIPF3.
  WIPF2/WIPF1/WIPF3 activates WASL.
  Lipopolysaccharide activates TLR4.
  TLR4 activates the complex of MYD88 + TIRAP.
  TLR5 activates MYD88.
  MYD88 activates IRAK1/IRAK4.
  IRAK1/IRAK4 activates TRAF6.
  TRADD activates TRAF2.
  TRAF2 activates RIPK1.
  RIPK1 activates the complex of TAB1 group + MAP3K7.
  RPS3/116469367 [RP-S3e]/116480825 [RP-S3e] activates RELA.
  GAPDH group (GAPDH, 116462258 [GAPDH], 116479914 [GAPDH], 116810659 [GAPDH], 116811200 [GAPDH]) activates TRAF2.
  The complex of FADD + TRADD activates CASP8.
  CASP8 activates CASP3 and CASP7.
  TNFSF10 activates TNFRSF10B/TNFRSF10A.
  TNFRSF10B/TNFRSF10A activates FADD.
  FADD activates CASP8.
  FASLG activates FAS.
  FAS activates FADD.
  TMBIM6 inhibits BAK1/116813623 [BAK] and BAX.
  BAX indirectly activates 116471160 [CYC] group (116471160 [CYC], 116476907 [CYC], 116809676 [CYC], 116811446 [CYC], 116812987 [CYC]).
  116471160 [CYC] group activates CASP9.
  CASP9 activates CASP3 and CASP7.
  BAK1/116813623 [BAK] indirectly activates 116471160 [CYC] group.
  ABCF2 indirectly inhibits CASP9.
  NAIP activates NLRP4.
  NLRP4 activates the complex of PYCARD + 116476876 [CASP1].
  NLRP3 activates the complex of PYCARD + 116476876 [CASP1].
  Lipopolysaccharide activates 116476873 [CASP4].
  116476873 [CASP4] activates 116476876 [CASP1].
  116476876 [CASP1] activates IL18 and IL1B.

[Genes]
  116462258: glyceraldehyde-3-phosphate dehydrogenase-like [K00134; EC 1.2.1.12]
  GAPDH (116472585): glyceraldehyde-3-phosphate dehydrogenase [K00134; EC 1.2.1.12]
  116479914: glyceraldehyde-3-phosphate dehydrogenase-like [K00134; EC 1.2.1.12]
  116810659: glyceraldehyde-3-phosphate dehydrogenase-like [K00134; EC 1.2.1.12]
  116811200: glyceraldehyde-3-phosphate dehydrogenase-like [K00134; EC 1.2.1.12]
  F2 (116476292): prothrombin [K01313; EC 3.4.21.5]
  116476876: caspase-1 isoform X1 [K01370; EC 3.4.22.36]
  BAX (116478225): apoptosis regulator BAX isoform X3 [K02159]
  CASP3 (116466067): caspase-3 isoform X1 [K02187; EC 3.4.22.56]
  FADD (116469121): FAS-associated death domain protein [K02373]
  NFKB1 (116483343): nuclear factor NF-kappa-B p105 subunit isoform X1 [K02580]
  NFKBIB (116480724): NF-kappa-B inhibitor beta isoform X1 [K02581]
  RIPK1 (116459720): receptor-interacting serine/threonine-protein kinase 1 isoform X1 [K02861; EC 2.7.11.1]
  116469367: small subunit ribosomal protein S3e [K02985]
  RPS3 (116476698): small subunit ribosomal protein S3e [K02985]
  116480825: small subunit ribosomal protein S3e [K02985]
  TNF (116460115): tumor necrosis factor isoform X2 [K03156]
  TRADD (116471376): tumor necrosis factor receptor type 1-associated DEATH domain protein isoform X1 [K03171]
  TRAF2 (116475877): TNF receptor-associated factor 2 isoform X3 [K03173; EC 2.3.2.27]
  TRAF6 (116476347): TNF receptor-associated factor 6 [K03175; EC 2.3.2.27]
  F2R (116471090): proteinase-activated receptor 1 [K03914]
  LPAR4 (116811340): lysophosphatidic acid receptor 4 [K04275]
  LPAR1 (116475535): lysophosphatidic acid receptor 1 [K04289]
  LPAR2 (116478752): lysophosphatidic acid receptor 2 [K04291]
  GNA12 (116810819): guanine nucleotide-binding protein subunit alpha-12 [K04346]
  MAPK1 (116459126): mitogen-activated protein kinase 1 [K04371; EC 2.7.11.24]
  MAPK3 (116470222): mitogen-activated protein kinase 3 [K04371; EC 2.7.11.24]
  FOS (116456218): protein c-Fos [K04379]
  IL1R1 (116483372): interleukin-1 receptor type 1 isoform X1 [K04386]
  FASLG (116472296): tumor necrosis factor ligand superfamily member 6 isoform X1 [K04389]
  FAS (116457822): tumor necrosis factor receptor superfamily member 6 isoform X2 [K04390]
  116480287: ras-related C3 botulinum toxin substrate 1-like [K04392]
  RAC1 (116810870): ras-related C3 botulinum toxin substrate 1 [K04392]
  CDC42 (116813051): cell division control protein 42 homolog isoform X2 [K04393]
  116476873: caspase-4 [K04394; EC 3.4.22.57, 3.4.22.64]
  CASP7 (116483412): caspase-7 isoform X1 [K04397; EC 3.4.22.60]
  CASP8 (116810454): caspase-8 isoform X1 [K04398; EC 3.4.22.61]
  CASP9 (116812958): caspase-9 isoform X1 [K04399; EC 3.4.22.62]
  TAB1 (116458812): TGF-beta-activated kinase 1 and MAP3K7-binding protein 1 isoform X2 [K04403]
  116463159: TAK1-binding protein 2 [K04404]
  116463202: TAK1-binding protein 2 [K04404]
  PAK1 (116476722): serine/threonine-protein kinase PAK 1 isoform X1 [K04409; EC 2.7.11.1]
  PAK2 (116479999): serine/threonine-protein kinase PAK 2 [K04410; EC 2.7.11.1]
  MAP3K7 (116469793): mitogen-activated protein kinase kinase kinase 7 isoform X1 [K04427; EC 2.7.11.25]
  MAPK8 (116460769): mitogen-activated protein kinase 8 isoform X1 [K04440; EC 2.7.11.24]
  MAPK10 (116463128): mitogen-activated protein kinase 10 isoform X1 [K04440; EC 2.7.11.24]
  MAPK9 (116471970): mitogen-activated protein kinase 9 isoform X1 [K04440; EC 2.7.11.24]
  MAPK12 (116458518): mitogen-activated protein kinase 12 isoform X2 [K04441; EC 2.7.11.24]
  MAPK11 (116458519): mitogen-activated protein kinase 11 isoform X1 [K04441; EC 2.7.11.24]
  MAPK14 (116459642): mitogen-activated protein kinase 14 isoform X1 [K04441; EC 2.7.11.24]
  MAPK13 (116459649): mitogen-activated protein kinase 13 [K04441; EC 2.7.11.24]
  JUN (116457363): transcription factor Jun [K04448]
  CHUK (116485121): inhibitor of nuclear factor kappa-B kinase subunit alpha isoform X1 [K04467; EC 2.7.11.10]
  116469279: transforming protein RhoA-like [K04513]
  RHOA (116473478): transforming protein RhoA [K04513]
  ROCK1 (116468684): rho-associated protein kinase 1 isoform X1 [K04514; EC 2.7.11.39]
  IL1B (116483283): interleukin-1 beta [K04519]
  GNA13 (116458484): guanine nucleotide-binding protein subunit alpha-13 [K04639]
  TNFSF10 (116481248): tumor necrosis factor ligand superfamily member 10 isoform X1 [K04721]
  TNFRSF10B (116461997): tumor necrosis factor receptor superfamily member 10B isoform X1 [K04722]
  TNFRSF10A (116462001): tumor necrosis factor receptor superfamily member 10A isoform X1 [K04722]
  MYD88 (116473667): myeloid differentiation primary response protein MyD88 isoform X1 [K04729]
  IRAK1 (116812171): interleukin-1 receptor-associated kinase 1 isoform X1 [K04730; EC 2.7.11.1]
  IRAK4 (116481090): interleukin-1 receptor-associated kinase 4 isoform X1 [K04733; EC 2.7.11.1]
  NFKBIA (116484638): NF-kappa-B inhibitor alpha [K04734]
  RELA (116469011): transcription factor p65 isoform X1 [K04735]
  TIRAP (116477149): toll/interleukin-1 receptor domain-containing adapter protein isoform X1 [K05403]
  IL6 (116813186): interleukin-6 isoform X1 [K05405]
  IL18 (116476942): interleukin-18 [K05482]
  BAIAP2 (116483850): brain-specific angiogenesis inhibitor 1-associated protein 2 isoform X1 [K05627]
  ACTG1 (116483336): actin, cytoplasmic 2 [K05692]
  ACTB (116810841): actin, cytoplasmic 1 [K05692]
  PTPN6 (116472613): tyrosine-protein phosphatase non-receptor type 6 isoform X1 [K05697; EC 3.1.3.48]
  TJP1 (116482444): tight junction protein ZO-1 isoform X1 [K05701]
  FYN (116471050): tyrosine-protein kinase Fyn isoform X1 [K05703; EC 2.7.10.2]
  SRC (116461023): proto-oncogene tyrosine-protein kinase Src isoform X1 [K05704; EC 2.7.10.2]
  ITGB1 (116461858): integrin beta-1 [K05719]
  PAK3 (116811959): serine/threonine-protein kinase PAK 3 isoform X1 [K05733; EC 2.7.11.1]
  WASF2 (116813146): actin-binding protein WASF2 [K05748]
  CYFIP2 (116471768): cytoplasmic FMR1 interacting protein [K05749]
  CYFIP1 (116812744): cytoplasmic FMR1 interacting protein [K05749]
  NCKAP1L (116480963): NCK-associated protein 1 [K05750]
  NCKAP1 (116810575): NCK-associated protein 1 [K05750]
  BRK1 (116466731): chromosome 3 open reading frame 10 [K05752]
  WASF1 (116470846): actin-binding protein WASF1 isoform X1 [K05753]
  ARPC5 (116457293): actin-related protein 2/3 complex subunit 5 [K05754]
  ARPC5L (116475653): actin-related protein 2/3 complex subunit 5-like protein [K05754]
  ARPC4 (116466724): actin-related protein 2/3 complex subunit 4 isoform X1 [K05755]
  116464951: actin-related protein 2/3 complex subunit 3-like [K05756]
  116476821: LOW QUALITY PROTEIN: actin-related protein 2/3 complex subunit 3-like [K05756]
  ARPC1B (116810894): actin-related protein 2/3 complex subunit 1B [K05757]
  ARPC1A (116810895): actin-related protein 2/3 complex subunit 1A [K05757]
  ARPC2 (116810309): actin-related protein 2/3 complex subunit 2 [K05758]
  116464028: WAS protein family, member 3 [K06083]
  116464153: WAS protein family, member 3 [K06083]
  CLDN5 (116459306): claudin-5 [K06087]
  CLDN7 (116459321): claudin-7 isoform X1 [K06087]
  CLDN18 (116461690): claudin-18 isoform X2 [K06087]
  CLDN6 (116462242): claudin-6 [K06087]
  CLDN9 (116462243): claudin-9 [K06087]
  116462594: claudin-6-like [K06087]
  116463713: claudin-19 isoform X1 [K06087]
  116463728: claudin-19 [K06087]
  116464137: claudin-4 [K06087]
  116464140: claudin-4 [K06087]
  CLDN22 (116466053): claudin-22 [K06087]
  CLDN24 (116466056): putative claudin-24 [K06087]
  CLDN10 (116467388): claudin-10 isoform X1 [K06087]
  116469326: claudin-6-like [K06087]
  CLDN23 (116472488): claudin-23 [K06087]
  CLDN20 (116473279): claudin-20 [K06087]
  CLDN25 (116476663): LOW QUALITY PROTEIN: putative claudin-25 [K06087]
  CLDN1 (116479963): claudin-1 [K06087]
  CLDN16 (116479964): claudin-16 [K06087]
  CLDN11 (116481240): claudin-11 [K06087]
  CLDN8 (116481977): claudin-8 [K06087]
  CLDN14 (116482159): claudin-14 [K06087]
  CLDN17 (116482639): claudin-17 [K06087]
  CLDN15 (116810971): claudin-15 isoform X1 [K06087]
  CLDN34 (116810997): claudin-34 isoform X1 [K06087]
  CLDN3 (116811638): claudin-3 [K06087]
  CLDN2 (116811931): claudin-2 [K06087]
  CLDN12 (116814124): claudin-12 [K06087]
  OCLN (116462606): occludin isoform X1 [K06088]
  HCLS1 (116466880): hematopoietic lineage cell-specific protein [K06106]
  CTTN (116469123): src substrate cortactin isoform X1 [K06106]
  ABCF2 (116814545): ATP-binding cassette, subfamily F, member 2 [K06185]
  FCGR2A (116473329): low affinity immunoglobulin gamma Fc region receptor II-a isoform X1 [K06472]
  ABL1 (116475772): tyrosine-protein kinase ABL1 isoform X1 [K06619; EC 2.7.10.2]
  IKBKB (116461632): inhibitor of nuclear factor kappa-B kinase subunit beta isoform X1 [K07209; EC 2.7.11.10]
  IKBKG (116464818): NF-kappa-B essential modulator isoform X2 [K07210]
  116466981: LOW QUALITY PROTEIN: tyrosine-protein phosphatase non-receptor type 11-like [K07293; EC 3.1.3.48]
  PTPN11 (116477894): tyrosine-protein phosphatase non-receptor type 11 [K07293; EC 3.1.3.48]
  116813270: LOW QUALITY PROTEIN: tyrosine-protein phosphatase non-receptor type 11-like [K07293; EC 3.1.3.48]
  NCK1 (116461681): cytoplasmic protein NCK1 isoform X1 [K07365]
  116481999: NCK adaptor protein 1 [K07365]
  116459291: tubulin alpha-8 chain [K07374]
  TUBA1A (116461664): tubulin alpha-1A chain [K07374]
  116461665: tubulin alpha-1C chain [K07374]
  116461669: tubulin alpha-1B chain [K07374]
  116462964: tubulin alpha-3 chain [K07374]
  116467188: tubulin alpha-3 chain-like [K07374]
  116468915: tubulin alpha-4A chain isoform X2 [K07374]
  TUBAL3 (116474604): tubulin alpha chain-like 3 isoform X1 [K07374]
  116457218: tubulin beta-8 chain-like [K07375]
  TUBB (116460085): tubulin beta chain [K07375]
  116460404: tubulin beta-1 chain-like [K07375]
  116463286: tubulin beta-1 chain-like [K07375]
  116463372: tubulin beta-1 chain [K07375]
  116464297: tubulin beta-3 chain [K07375]
  116464528: tubulin beta-8 chain-like isoform X1 [K07375]
  116464579: tubulin beta-8 chain-like isoform X1 [K07375]
  116465307: tubulin beta-8 chain-like [K07375]
  116465541: tubulin beta-8 chain-like isoform X2 [K07375]
  TUBB6 (116468766): tubulin beta-6 chain isoform X1 [K07375]
  116470666: tubulin beta-8 chain isoform X2 [K07375]
  TUBB4B (116475928): tubulin beta-4B chain [K07375]
  TUBB8B (116476254): LOW QUALITY PROTEIN: tubulin beta 8B [K07375]
  TUBB4A (116478333): tubulin beta-4A chain [K07375]
  ARHGEF12 (116477072): rho guanine nucleotide exchange factor 12 isoform X1 [K07532]
  RAB1A (116483505): ras-related protein Rab-1A isoform X1 [K07874]
  ARF1 (116458098): ADP-ribosylation factor 1 [K07937]
  116477809: LOW QUALITY PROTEIN: ADP-ribosylation factor 1-like [K07937]
  ARF6 (116484825): ADP-ribosylation factor 6 [K07941]
  EZR (116473487): ezrin isoform X1 [K08007]
  LPAR5 (116472587): lysophosphatidic acid receptor 5 [K08390]
  116471160: cytochrome c [K08738]
  116476907: cytochrome c [K08738]
  116809676: cytochrome c [K08738]
  116811446: cytochrome c [K08738]
  116812987: cytochrome c [K08738]
  CXCL8 (116467002): interleukin-8 [K10030]
  TLR4 (116475593): toll-like receptor 4 isoform X1 [K10160]
  TLR5 (116457771): toll-like receptor 5 [K10168]
  MYH9 (116458770): myosin-9 isoform X1 [K10352]
  MYH10 (116458974): myosin-10 isoform X1 [K10352]
  MYH11 (116462604): myosin-11 isoform X1 [K10352]
  116464174: myosin-14 [K10352]
  116464194: myosin-14 [K10352]
  MYO1C (116458279): unconventional myosin-Ic isoform X2 [K10356]
  116463534: unconventional myosin-Ie [K10356]
  116463753: unconventional myosin-Ie [K10356]
  MYO1D (116474474): unconventional myosin-Id isoform X1 [K10356]
  MYO1H (116477966): unconventional myosin-Ih isoform X2 [K10356]
  116479491: unconventional myosin-If [K10356]
  MYO1A (116480882): unconventional myosin-Ia [K10356]
  MYO1B (116810526): unconventional myosin-Ib isoform X1 [K10356]
  MYO1G (116812474): unconventional myosin-Ig [K10356]
  MYO5B (116468548): unconventional myosin-Vb isoform X1 [K10357]
  MYO5C (116481482): unconventional myosin-Vc isoform X1 [K10357]
  MYO5A (116481495): unconventional myosin-Va isoform X2 [K10357]
  MYO6 (116468778): unconventional myosin-VI isoform X1 [K10358]
  NUCLEOLIN (116810086): nucleolin [K11294]
  116464494: rho guanine nucleotide exchange factor 1 isoform X1 [K12330]
  ARHGEF1 (116480613): rho guanine nucleotide exchange factor 1 [K12330]
  ARHGEF11 (116469255): rho guanine nucleotide exchange factor 11 isoform X1 [K12331]
  MYO10 (116456617): myosin X [K12559]
  ARHGEF2 (116469297): rho guanine nucleotide exchange factor 2 isoform X1 [K12791]
  TAB3 (116811588): TGF-beta-activated kinase 1 and MAP3K7-binding protein 3 isoform X2 [K12793]
  PYCARD (116471192): apoptosis-associated speck-like protein containing a CARD [K12799]
  NLRP3 (116457664): NACHT, LRR and PYD domains-containing protein 3 [K12800]
  NAIP (116462608): baculoviral IAP repeat-containing protein 1 [K12807]
  NHERF1 (116483462): Na(+)/H(+) exchange regulatory cofactor NHE-RF1 [K13365]
  SEC24C (116459554): protein transport protein Sec24C isoform X1 [K14007]
  SEC24B (116462601): protein transport protein Sec24B isoform X1 [K14007]
  SEC24D (116463347): protein transport protein Sec24D isoform X3 [K14007]
  SEC24A (116471516): protein transport protein Sec24A isoform X1 [K14007]
  BAK1 (116459971): bcl-2 homologous antagonist/killer isoform X1 [K14021]
  116813623: LOW QUALITY PROTEIN: bcl-2 homologous antagonist/killer-like [K14021]
  ACTR2 (116482913): actin-related protein 2 [K17260]
  ROCK2 (116480242): rho-associated protein kinase 2 [K17388; EC 2.7.11.39]
  CYTH4 (116458620): cytohesin-4 isoform X1 [K18441]
  CYTH2 (116478252): cytohesin-2 isoform X2 [K18441]
  CYTH1 (116482940): cytohesin-1 isoform X1 [K18441]
  CYTH3 (116810863): cytohesin-3 [K18441]
  ACTR3 (116462994): actin-related protein 3 [K18584]
  ACTR3B (116814563): actin-related protein 3B isoform X1 [K18584]
  WIPF2 (116474778): WAS/WASL-interacting protein family member 2 [K19475]
  WIPF1 (116810641): WAS/WASL-interacting protein family member 1 [K19475]
  WIPF3 (116810685): WAS/WASL-interacting protein family member 3 [K19475]
  NCK2 (116483064): cytoplasmic protein NCK2 isoform X1 [K19862]
  BAIAP2L1 (116810884): brain-specific angiogenesis inhibitor 1-associated protein 2-like protein 1 isoform X5 [K20127]
  TMED10 (116484839): transmembrane emp24 domain-containing protein 10 [K20352]
  TMBIM6 (116461908): Bax inhibitor 1 [K21889]
  NLRP4 (116479710): NACHT, LRR and PYD domains-containing protein 4 [K22265]
  WASL (116814303): actin nucleation-promoting factor WASL isoform X1 [K23612]
  ABI1 (116462323): abl interactor 1 [K23649]
